Organism: Populus trichocarpa
Source: MapMan bin assignment (PLAZA 5.0)

Genes assigned to this bin (1):
- LOC18107478 (tocopherol cyclase, chloroplastic)

MapMan bin: Redox homeostasis > tocopherol biosynthesis > tocopherol cyclase (VTE1/TC)
Identifier: 10.6.5
Parent bin: Redox homeostasis > tocopherol biosynthesis
